Chorismate biosynthesis in Sphingomonas abaci

Class: Metabolic intermediate biosynthesis. Proteins placed by automatic annotation (unreviewed entries).

Sub-pathway: chorismate from D-erythrose 4-phosphate and phosphoenolpyruvate
Step 2 of 7: 3-dehydroquinate synthase (EC 4.2.3.4). Genes: aroB (GGQ96_002983, A0A7W7AMP9)
  7-phospho-2-dehydro-3-deoxy-D-arabino-heptonate = 3-dehydroquinate + phosphate [RHEA:21968]
Step 3 of 7: 3-dehydroquinate dehydratase (EC 4.2.1.10). Genes: aroQ (GGQ96_000014, A0A7W7AF72)
  3-dehydroquinate = 3-dehydroshikimate + H2O [RHEA:21096]
Step 4 of 7: shikimate dehydrogenase (NADP(+)) (EC 1.1.1.25). Genes: aroE (GGQ96_002429, A0A7W7AJP8)
  shikimate + NADP(+) = 3-dehydroshikimate + NADPH + H(+) [RHEA:17737]
Step 5 of 7: shikimate kinase (EC 2.7.1.71). Genes: aroK (GGQ96_002982, A0A7W7AL33)
  shikimate + ATP = 3-phosphoshikimate + ADP + H(+) [RHEA:13121]
Step 6 of 7: 3-phosphoshikimate 1-carboxyvinyltransferase (EC 2.5.1.19). Genes: aroA (GGQ96_003681, A0A7W7AM97)
  3-phosphoshikimate + phosphoenolpyruvate = 5-O-(1-carboxyvinyl)-3-phosphoshikimate + phosphate [RHEA:21256]
Step 7 of 7: chorismate synthase (EC 4.2.3.5). Genes: aroC (GGQ96_004132, A0A7W7AMV1)
  5-O-(1-carboxyvinyl)-3-phosphoshikimate = chorismate + phosphate [RHEA:21020]
